superpathway of pyrimidine ribonucleosides salvage

Organism: Eucalyptus grandis
Source: EgrandisCyc enzyme list, placed on PMN pathways by enzyme name (computationally predicted pathway/genome database)

Reactions in order:
[pyrimidine ribonucleosides salvage II]
1. H+ + H2O + cytidine => uridine + ammonium (EC 3.5.4.5; CYTIDEAM2-RXN)
   enzyme: cytidine deaminase, encoded by Eucgr.C00902
2. uridine + H2O => D-ribofuranose + uracil (EC 3.2.2.3; URIDINE-NUCLEOSIDASE-RXN)
   enzyme: uridine nucleosidase, encoded by Eucgr.A01518
[pyrimidine nucleobases salvage I]
3. 5-phospho-α-D-ribose 1-diphosphate + uracil => diphosphate + UMP (EC 2.4.2.9; URACIL-PRIBOSYLTRANS-RXN)
   enzyme: uracil phosphoribosyltransferase, encoded by Eucgr.B02718, Eucgr.F03667, Eucgr.F02018, Eucgr.I01725, Eucgr.J02325
[pyrimidine ribonucleosides salvage I]
4. uridine + ATP => H+ + UMP + ADP (EC 2.7.1.48; URIDINEKIN-RXN)
   enzyme: uridine kinase, encoded by Eucgr.G02183, Eucgr.F03667, Eucgr.F02018, Eucgr.B03089, Eucgr.B00660, Eucgr.I01725, Eucgr.J02325, Eucgr.K03312
   follows step 1
5. cytidine + ATP => CMP + ADP + H+ (EC 2.7.1.48, 2.7.1.213; CYTIKIN-RXN)
   no enzyme is linked to this step in the database
[UTP and CTP de novo biosynthesis]
6. ATP + UMP => ADP + UDP (EC 2.7.4.22, 2.7.4.14; RXN-12002)
   enzyme: UMP kinase, encoded by Eucgr.H04795, Eucgr.G00116, Eucgr.G00158, Eucgr.A02880, Eucgr.A01571, Eucgr.D01165, Eucgr.D01166, Eucgr.I00227, Eucgr.I02087
7. ATP + UDP => ADP + UTP (EC 2.7.4.6; UDPKIN-RXN)
   no enzyme is linked to this step in the database
8. ATP + UTP + L-glutamine + H2O => 2 H+ + ADP + phosphate + CTP + L-glutamate (EC 6.3.4.2; CTPSYN-RXN)
   enzyme: CTP synthetase, encoded by Eucgr.F01480, Eucgr.E04334, Eucgr.K03526
[CMP phosphorylation]
9. ATP + CMP <=> ADP + CDP (EC 2.7.4.14, 2.7.4.25; RXN-11832)
   enzyme: CMP kinase, encoded by Eucgr.H04795, Eucgr.G00116, Eucgr.G00158, Eucgr.A02880, Eucgr.D01165, Eucgr.D01166, Eucgr.I02087
10. ATP + CDP => ADP + CTP (EC 2.7.4.6; CDPKIN-RXN)
   no enzyme is linked to this step in the database

Genes (23): Eucgr.C00902, Eucgr.A01518, Eucgr.B02718, Eucgr.F03667, Eucgr.F02018, Eucgr.I01725, Eucgr.J02325, Eucgr.G02183, Eucgr.B03089, Eucgr.B00660, Eucgr.K03312, Eucgr.H04795, Eucgr.G00116, Eucgr.G00158, Eucgr.A02880, Eucgr.A01571, Eucgr.D01165, Eucgr.D01166, Eucgr.I00227, Eucgr.I02087, Eucgr.F01480, Eucgr.E04334, Eucgr.K03526

Identifier: PWY-7196
Pathway class: Pyrimidine Nucleotide Salvage
Sub-pathways: CMP phosphorylation; UTP and CTP de novo biosynthesis; pyrimidine nucleobases salvage I; pyrimidine ribonucleosides salvage I; pyrimidine ribonucleosides salvage II
Linked pathways: cytidine -> transport
Evidence in the reference record: computational

Summary (from the reference record of this pathway):
General Background The essential ribonucleoside triphosphates (UTP and CTP) can be synthesized either de novo (see superpathway of pyrimidine ribonucleotides de novo biosynthesis) or by utilizing free pyrimidine bases (uracil and cytosine) or their nucleosides (uridine and cytidine) by importing them from the environment. Both free bases and nucleosides can be imported into the cell by specialized transporters [PMID 8982282, 22616996, 22857534]. On the other hand, nucleotides (which are phosphorylated) can not be imported due to their negative charge, and thus can not be salvaged from the environment. Salvage is very important for many types of organisms and cells. Studies with the plant Arabidopsis thaliana showed that uracil salvage is necessary for early development [PMID 19563437] and that uridine salvage plays a crucial role in photoassimilate allocation and partioning [PMID 21828290]. The inability to salvage uracil caused a light-dependent dramatic pale-green to albino phenotype, dwarfism and the inability to produce viable progeny in loss-of-function mutants [PMID 19563437]. In mammals it is generally accepted that only the liver and kidney maintain de novo pyrimidine and purine synthesis, and supply other tissues and organs, including the brain, with pyrimidine nucleosides (mainly uridine) and purine nucleosides and bases for nucleotide synthesis [PMID 11782482, 15772079, 16769123]. Any of the pyrimidine bases and pyrimidine nucleosides can in theory serve as a total source of pyrimidine for ribonucleoside triphosphates biosynthesis (and subsequently for deoxyribonucleoside triphosphates synthesis). It is well documented that yeast prefer to salvage nucleobases, while animals prefer the salvage of nucleosides. About This Pathway This superpathway combines multiple routes in which some organisms (including bacteria, yeast and plants) can salvage the pyrimidine ribonucleosides cytidine and uridine and convert them to the ribonucleotide UMP, which can serve as a precursor for the synthesis of all other pyrimidine nucleotides. Since most of the salvage enzymes have higher activity with uridine, most of the available cytidine is coverted to uridine by cytidine deaminase, EC 3.5.4.5, cytidine deaminase. Uridine is then converted to UMP in one of two routes. In the first route, this transformation is achieved in a single step by the enzyme uridine kinase (EC 2.7.1.48). In most organisms this enzyme is also active with cytidine, and thus can form CMP as well (although this has not been shown yet for the plant enzymes). In the second route, uridine is first hydrolyzed to the nucleobase uracil by uridine nucleosidase (EC 3.2.2.3), and the nucleobase is phosphoribosylated to UMP by the enzyme uracil phosphoribosyltransferase (EC 2.4.2.9). Mammals have not been included in this superpathway, since they do not have the enzyme uridine nucleosidase and thus can not convert uridine to uracil. They do utilize a nucleoside kinase-based pathway (see pyrimidine nucleobases salvage I).
